Tetrahydrofolate biosynthesis in Ancylostoma duodenale

Class: Cofactor biosynthesis. Proteins placed by automatic annotation (unreviewed entries).

Sub-pathway: 5,6,7,8-tetrahydrofolate from 7,8-dihydrofolate
Step 1 of 1: dihydrofolate reductase (EC 1.5.1.3). Genes: ANCDUO_06270 (A0A0C2DLF6)
  (6S)-5,6,7,8-tetrahydrofolate + NADP(+) = 7,8-dihydrofolate + NADPH + H(+) [RHEA:15009]
